2-deoxy-D-ribose 1-phosphate degradation in Parafannyhessea umbonata

Class: Carbohydrate degradation. Proteins placed by automatic annotation (unreviewed entries).

Sub-pathway: D-glyceraldehyde 3-phosphate and acetaldehyde from 2-deoxy-alpha-D-ribose 1-phosphate
Step 2 of 2: deoxyribose-phosphate aldolase (EC 4.1.2.4). Genes: deoC (SAMN04487824_11050, A0A1G6KW80), deoC (SAMN04487824_1356, A0A1G6NFV5)
  2-deoxy-D-ribose 5-phosphate = D-glyceraldehyde 3-phosphate + acetaldehyde [RHEA:12821]
